Photosynthesis > photorespiration > glycine decarboxylase complex > glycine dehydrogenase component P-protein
Oryza sativa Japonica Group, MapMan bin assignment (MapMan store resource 541)

Identifier: 1.3.4.1
Parent bin: Photosynthesis > photorespiration > glycine decarboxylase complex

Genes assigned to this bin (2):
- LOC4325932 (glycine dehydrogenase (decarboxylating), mitochondrial)
- LOC4341516 (glycine dehydrogenase (decarboxylating), mitochondrial)
